Glycolysis in Opitutus terrae PB90-1

Genome GCF_000019965.1 (Verrucomicrobiota); 10 of 18 orthologous groups present.

- Pgi, Glucose-6-phosphate isomerase (COG0166; EC 5.3.1.9): OTER_RS15280 (WP_012375827.1, 525 aa)
- PfkA, 6-phosphofructokinase, ATP- or PPi-dependent (COG0205; EC 2.7.1.11;EC 2.7.1.90): OTER_RS00755 (WP_012372979.1, 413 aa), OTER_RS07095 (WP_012374224.1, 418 aa)
- RbsK, 6-phosphofructokinase, ribokinase family (COG0524; EC 2.7.1.11): OTER_RS00285 (WP_012372884.1, 334 aa), OTER_RS02735 (WP_052300274.1, 338 aa), OTER_RS11700 (WP_012375130.1, 313 aa), OTER_RS16565 (WP_012376081.1, 320 aa), OTER_RS16830 (WP_012376134.1, 370 aa), OTER_RS20630 (WP_012376888.1, 346 aa), OTER_RS21515 (WP_012377060.1, 365 aa)
- Fba, Fructose bisphosphate aldolase, class II (COG0191; EC 4.1.2.13): OTER_RS15175 (WP_012375805.1, 316 aa)
- TpiA, Triosephosphate isomerase (COG0149; EC 5.3.1.1): OTER_RS19320 (WP_012376628.1, 256 aa)
- GapA, Glyceraldehyde-3-phosphate dehydrogenase (COG0057; EC 1.2.1.12): OTER_RS19330 (WP_012376630.1, 348 aa)
- Pgk, 3-phosphoglycerate kinase (COG0126; EC 2.7.2.3): OTER_RS19325 (WP_012376629.1, 420 aa)
- GpmI, Phosphoglycerate mutase, BPG-independent (COG0696; EC 5.4.2.12): OTER_RS12520 (WP_012375289.1, 528 aa)
- Eno, Enolase (COG0148; EC 4.2.1.11): OTER_RS13710 (WP_012375522.1, 428 aa)
- PykF, Pyruvate kinase (COG0469; EC 2.7.1.40): OTER_RS07910 (WP_012374383.1, 478 aa)
Not found in this genome: Glk (COG0837), Hxk (COG5026), OxdD (COG2140), Pfk2 (COG4809), Fba1 (COG3588), FbaB (COG1830), GpmA (COG0588), ApgM (COG3635)
